Carbohydrate-active enzymes of one genome, by CAZy family (locus or protein name [GenBank protein]).
Glycoside Hydrolases (GH) in 65 proteins; GlycosylTransferases (GT) in 36 proteins; Polysaccharide Lyases (PL) in 1 proteins; Carbohydrate Esterases (CE) in 5 proteins; Carbohydrate-Binding Modules (CBM) in 13 proteins

GH1
  AXA58_20325 [AXO56870.1]
  AXA58_19020 [AXO56645.1]
  AXA58_17905 [AXO56449.1]
  AXA58_23530 [AXO57425.1]
  AXA58_16940 [AXO56269.1]
  AXA58_17815 [AXO56432.1]
  AXA58_02980 [AXO53801.1]
  AXA58_16275 [AXO56149.1]
GH2
  AXA58_29100 [AXO58616.1]
  AXA58_25455 [AXO57764.1]
GH3
  AXA58_01300 [AXO53506.1]
GH4
  AXA58_00575 (fragment) [AXO53375.1]
  AXA58_00210 [AXO53308.1]
  AXA58_09975 [AXO55030.1]
  AXA58_12760 [AXO55513.1]
  AXA58_09255 [AXO58050.1]
  AXA58_25045 [AXO57691.1]
  AXA58_12360 [AXO55439.1]
GH5+CBM35
  AXA58_17810 [AXO56431.1]
GH8
  AXA58_13500 [AXO55638.1]
GH13
  AXA58_21130 [AXO57004.1]
  AXA58_24210 [AXO57545.1]
  AXA58_13180 [AXO55585.1]
  AXA58_09245 (TreC) [AXO54894.1]
GH18
  AXA58_00785 [AXO53414.1]
GH23
  AXA58_08190 [AXO58039.1]
  AXA58_16000 [AXO56098.1]
  AXA58_18710 (MltF) [AXO56587.1]
  AXA58_01910 [AXO53611.1]
  AXA58_10295 [AXO55088.1]
  AXA58_21760 [AXO57113.1]
  AXA58_16435 [AXO56179.1]
GH23+CBM50+CBM50
  AXA58_06910 [AXO54487.1]
GH24
  AXA58_05245 [AXO54197.1]
  AXA58_11585 [AXO55301.1]
  AXA58_01875 [AXO53605.1]
GH31
  AXA58_02910 [AXO53787.1]
  AXA58_12750 [AXO55511.1]
GH32
  AXA58_04870 [AXO54130.1]
  AXA58_16880 [AXO58101.1]
GH36
  AXA58_11790 [AXO55339.1]
GH37
  AXA58_13570 (TreF) [AXO55650.1]
  AXA58_21770 [AXO57115.1]
GH42
  AXA58_05705 [AXO54276.1]
  AXA58_09440 [AXO54932.1]
GH43
  AXA58_07500 [AXO54587.1]
GH43+CBM91
  AXA58_08910 [AXO54834.1]
GH53
  AXA58_05710 [AXO54277.1]
GH77
  AXA58_14005 [AXO55732.1]
GH78
  AXA58_23930 [AXO57496.1]
GH102
  AXA58_17305 [AXO56336.1]
GH103
  AXA58_17990 [AXO56466.1]
GH105
  AXA58_21300 [AXO57032.1]
GH186
  AXA58_01520 [AXO53546.1]
  AXA58_23620 [AXO57442.1]
GHnc
  AXA58_13190 [AXO55586.1]
  AXA58_31270 [AXO58972.1]
  AXA58_29375 [AXO58657.1]
  AXA58_27290 [AXO58326.1]
  AXA58_01345 (YceG) [AXO57964.1]
GT2
  AXA58_09925 (PgaC) [AXO55021.1]
  AXA58_12980 [AXO55551.1]
  AXA58_13690 [AXO55671.1]
  AXA58_20675 [AXO56929.1]
GT4
  AXA58_12990 [AXO55553.1]
  AXA58_12985 [AXO55552.1]
  AXA58_20770 [AXO56947.1]
  AXA58_20765 [AXO56946.1]
  AXA58_20685 [AXO56931.1]
GT4+GT4
  AXA58_20760 [AXO56945.1]
GT5
  AXA58_13950 [AXO55721.1]
GT9
  AXA58_13025 (RfaF) [AXO55558.1]
  AXA58_13005 (fragment) [AXO58076.1]
  AXA58_00895 [AXO53435.1]
  AXA58_13020 (RfaC) [AXO55557.1]
  AXA58_12995 (RfaQ) [AXO55554.1]
GT19
  AXA58_07070 [AXO54509.1]
GT20
  AXA58_21285 [AXO57029.1]
GT25
  AXA58_20700 [AXO56934.1]
GT26
  AXA58_11100 [AXO55220.1]
  AXA58_20680 [AXO56930.1]
GT28
  AXA58_07600 [AXO54607.1]
GT30
  AXA58_12975 [AXO55550.1]
GT35
  AXA58_14000 [AXO55731.1]
  AXA58_13955 [AXO55722.1]
GT51
  AXA58_18880 [AXO56618.1]
  AXA58_14100 [AXO55749.1]
  AXA58_07230 [AXO54540.1]
  AXA58_14870 [AXO55888.1]
GT56
  AXA58_11110 [AXO55222.1]
GT73
  AXA58_13015 [AXO55556.1]
GT83
  AXA58_13705 [AXO55674.1]
GT119
  AXA58_07605 (FtsW) [AXO54608.1]
  AXA58_03965 (RodA) [AXO53964.1]
GT120
  AXA58_11105 [AXO55221.1]
GT121
  AXA58_13010 [AXO58077.1]
PL22
  AXA58_16855 [AXO56254.1]
CE4
  AXA58_24465 (PuuE) [AXO57593.1]
CE4+GH153
  AXA58_09920 (PgaB) [AXO58053.1]
CE8
  AXA58_03310 [AXO53864.1]
CE9
  AXA58_03795 [AXO53940.1]
CE11
  AXA58_07570 [AXO54601.1]
CBM34+GH13
  AXA58_06155 [AXO54357.1]
CBM41+CBM48+GH13
  AXA58_07250 (PulA) [AXO54543.1]
CBM48+GH13
  AXA58_13935 [AXO55719.1]
  AXA58_13940 (GlgX) [AXO55720.1]
CBM50
  AXA58_16595 [AXO56207.1]
  AXA58_17625 (NlpD) [AXO56396.1]
  AXA58_21390 (MepM) [AXO57050.1]
  AXA58_24825 (LysM) [AXO57655.1]
  AXA58_21955 [AXO57149.1]

This is Klebsiella pneumoniae S12.